Sedoheptulose Bisphosphate Bypass (SMP0485622)

Organism: Escherichia coli O103:H2 str. 12009
Category: Metabolite Pathway / Metabolic
Propagated by homology from SMP0002110

Summary:
Sedoheptulose bisphospate bypass pathway demonstrates a series of reaction that form D-Erythrose 4-phosphate for pentose phosphate pathway and glycerone phosphate for glycolysis and pyruvate dehydrogenase pathway. D-Sedoheptulose 7-phosphate is obtained from pentose phosphate pathway, which later converted to sedoheptulose 1,7-bisphosphate via 6-phosphofructokinase-1. Fructose-bisphosphate aldolase class 2 catalyzes sedoheptulose 1,7-bisphosphate to form D-Erythrose 4-phosphate and pyruvate dehydrogenase.

Compounds and other labels in the diagram:
D-Erythrose 4-phosphate; D-Sedoheptulose 7-phosphate; Glycerone phosphate; Phosphate; Sedoheptulose 1,7-bisphosphate

References:
PMID 6235149, PMID 6310120, PMID 9097039, PMID 2546007, PMID 2649077, PMID 9278503